Pathway: One carbon pool by folate - Zootoca vivipara (common lizard)
KEGG pathway zvi00670
Organism: Zootoca vivipara (common lizard) (Eukaryotes > Animals > Reptiles > Squamata)
Projected from a reference pathway through KEGG orthologs, so not all of it need apply to this organism.
Class: Metabolism > Metabolism of cofactors and vitamins

[C1-unit interconversion, eukaryotes (module M00141, complete in this genome)]
1. Tetrahydrofolate <=> 5,10-Methylenetetrahydrofolate. 5,10-Methylenetetrahydrofolate + Glycine + H2O <=> Tetrahydrofolate + L-Serine (R00945, EC 2.1.2.1). Catalysed by glycine hydroxymethyltransferase: SHMT2 (118078325), SHMT1 (118079226), SHMT1 (118092700).
2. 5,10-Methylenetetrahydrofolate <=> 5,10-Methenyltetrahydrofolate. 5,10-Methylenetetrahydrofolate + NADP+ <=> 5,10-Methenyltetrahydrofolate + NADPH (R01220, EC 1.5.1.5). Catalysed by methylenetetrahydrofolate dehydrogenase (NADP+) / methenyltetrahydrofolate cyclohydrolase / formyltetrahydrofolate synthetase: MTHFD1 (118079842). Alternatively: 5,10-Methylenetetrahydrofolate + NAD+ <=> 5,10-Methenyltetrahydrofolate + NADH (R01218, EC 1.5.1.15). Catalysed by methylenetetrahydrofolate dehydrogenase(NAD+) / 5,10-methenyltetrahydrofolate cyclohydrolase: MTHFD2 (118087480), MTHFD2L (118094808).
3. 5,10-Methenyltetrahydrofolate <=> 10-Formyltetrahydrofolate. 5,10-Methenyltetrahydrofolate + H2O <=> 10-Formyltetrahydrofolate + H+ (R01655, EC 3.5.4.9). Catalysed by methylenetetrahydrofolate dehydrogenase (NADP+) / methenyltetrahydrofolate cyclohydrolase / formyltetrahydrofolate synthetase: MTHFD1; methylenetetrahydrofolate dehydrogenase(NAD+) / 5,10-methenyltetrahydrofolate cyclohydrolase: MTHFD2, MTHFD2L.
4. 10-Formyltetrahydrofolate <=> Tetrahydrofolate. Tetrahydrofolate + Formate + ATP <=> ADP + Orthophosphate + 10-Formyltetrahydrofolate (R00943, EC 6.3.4.3). Catalysed by methylenetetrahydrofolate dehydrogenase (NADP+) / methenyltetrahydrofolate cyclohydrolase / formyltetrahydrofolate synthetase: MTHFD1; monofunctional C1-tetrahydrofolate synthase, mitochondrial: MTHFD1L (118082011).

[Methionine degradation (module M00035, complete in this genome)]
1. L-Methionine => S-Adenosyl-L-methionine. Orthophosphate + Diphosphate + S-Adenosyl-L-methionine <=> ATP + L-Methionine + H2O (R00177, EC 2.5.1.6). Catalysed by S-adenosylmethionine synthetase: 118075409, 118079477, MAT2B (118080023), 118087414, MAT1A (118096159).
2. S-Adenosyl-L-methionine => S-Adenosyl-L-homocysteine. S-Adenosyl-L-methionine + DNA cytosine <=> S-Adenosyl-L-homocysteine + 5-Methylcytosine in DNA (R04858, EC 2.1.1.37). Catalysed by DNA (cytosine-5)-methyltransferase 1: DNMT1 (118075491); DNA (cytosine-5)-methyltransferase 3: DNMT3A (118082909), DNMT3B (118088825).
3. S-Adenosyl-L-homocysteine => L-Homocysteine. S-Adenosyl-L-homocysteine + H2O <=> Adenosine + L-Homocysteine (R00192, EC 3.13.2.1). Catalysed by adenosylhomocysteinase: AHCYL1 (118088538), AHCY (118088779), AHCYL2 (118091094).
4. L-Serine + L-Homocysteine => L-Cystathionine. L-Serine + L-Homocysteine <=> L-Cystathionine + H2O (R01290, EC 4.2.1.22). Catalysed by cystathionine beta-synthase: LOC118085214 (118085214), LOC118085215 (118085215).

[Betaine biosynthesis, choline => betaine (module M00555, complete in this genome)]
1. Choline => Betaine aldehyde. Choline + Acceptor <=> Betaine aldehyde + Reduced acceptor (R01025, EC 1.1.99.1). Catalysed by choline dehydrogenase: CHDH (118080705).
2. Betaine aldehyde => Betaine. Betaine aldehyde + NAD+ + H2O <=> Betaine + NADH + 2 H+ (R02565, EC 1.2.1.8). Catalysed by aldehyde dehydrogenase family 7 member A1: ALDH7A1 (118076849). Alternatively: Betaine aldehyde + NADP+ + H2O <=> Betaine + NADPH + 2 H+ (R02566, EC 1.2.1.8). Catalysed by aldehyde dehydrogenase family 7 member A1: ALDH7A1.

[Betaine metabolism, animals, betaine => glycine (module M00974, complete in this genome)]
1. Betaine => N,N-Dimethylglycine. Betaine + L-Homocysteine <=> N,N-Dimethylglycine + L-Methionine (R02821, EC 2.1.1.5). Catalysed by betaine-homocysteine S-methyltransferase: BHMT (118076698).
2. N,N-Dimethylglycine => Sarcosine. N,N-Dimethylglycine + Tetrahydrofolate + Electron-transferring flavoprotein <=> Sarcosine + 5,10-Methylenetetrahydrofolate + Reduced electron-transferring flavoprotein (R01565, EC 1.5.8.4). Catalysed by dimethylglycine dehydrogenase: DMGDH (118076697).
3. Sarcosine => Glycine. Sarcosine + Tetrahydrofolate + Electron-transferring flavoprotein <=> Glycine + 5,10-Methylenetetrahydrofolate + Reduced electron-transferring flavoprotein (R00611, EC 1.5.8.3). Catalysed by sarcosine dehydrogenase: SARDH (118083953).

[Further reactions]
- L-Cystathionine => L-Cysteine. L-Cystathionine + H2O <=> L-Cysteine + Ammonia + 2-Oxobutanoate (R01001, EC 4.4.1.1). Catalysed by cystathionine gamma-lyase: CTH (118089444).
- 5-Methyltetrahydrofolate <=> Tetrahydrofolate. 5-Methyltetrahydrofolate + L-Homocysteine <=> Tetrahydrofolate + L-Methionine (R00946, EC 2.1.1.13). Catalysed by 5-methyltetrahydrofolate--homocysteine methyltransferase: MTR (118081854).
- Tetrahydrofolate <=> 5,10-Methylenetetrahydrofolate. [Protein]-S8-aminomethyldihydrolipoyllysine + Tetrahydrofolate <=> Dihydrolipoylprotein + 5,10-Methylenetetrahydrofolate + Ammonia (R04125, EC 2.1.2.10). Catalysed by glycine cleavage system T protein (aminomethyltransferase): AMT (118080545).
- 5,10-Methylenetetrahydrofolate => 5-Methyltetrahydrofolate. 5-Methyltetrahydrofolate + NADP+ <=> 5,10-Methylenetetrahydrofolate + NADPH + H+ (R01224, EC 1.5.1.53). Catalysed by methylenetetrahydrofolate reductase (NADPH): MTHFR (118087419).
- 5,10-Methylenetetrahydrofolate <=> Dihydrofolate. dUMP + 5,10-Methylenetetrahydrofolate <=> Dihydrofolate + dTMP (R02101, EC 2.1.1.45). Catalysed by thymidylate synthase: TYMS (118090176).
- Dihydrofolate <=> Tetrahydrofolate. Tetrahydrofolate + NAD+ <=> Dihydrofolate + NADH + H+ (R00936, EC 1.5.1.3). Catalysed by dihydrofolate reductase: DHFR (118076768).
- Dihydrofolate <=> Tetrahydrofolate. Tetrahydrofolate + NADP+ <=> Dihydrofolate + NADPH + H+ (R00939, EC 1.5.1.3). Catalysed by dihydrofolate reductase: DHFR.
- 5,10-Methenyltetrahydrofolate => Folinic acid. Folinic acid <=> 5,10-Methenyltetrahydrofolate + H2O (R02300, EC 2.1.2.10). Catalysed by glycine cleavage system T protein (aminomethyltransferase): AMT.
- Folinic acid => 5,10-Methenyltetrahydrofolate. ATP + Folinic acid + H+ <=> ADP + Orthophosphate + 5,10-Methenyltetrahydrofolate (R02301, EC 6.3.3.2). Catalysed by 5-formyltetrahydrofolate cyclo-ligase: MTHFS (118092871).
- 5,10-Methenyltetrahydrofolate <=> 5-Formiminotetrahydrofolate. 5-Formiminotetrahydrofolate + H+ <=> 5,10-Methenyltetrahydrofolate + Ammonia (R02302, EC 4.3.1.4). Catalysed by glutamate formiminotransferase / formiminotetrahydrofolate cyclodeaminase: FTCD (118097018).
- 5-Formiminotetrahydrofolate <=> Tetrahydrofolate. 5-Formiminotetrahydrofolate + L-Glutamate <=> Tetrahydrofolate + N-Formimino-L-glutamate (R02287, EC 2.1.2.5). Catalysed by glutamate formiminotransferase / formiminotetrahydrofolate cyclodeaminase: FTCD.
- 5,10-Methenyltetrahydrofolate => Tetrahydrofolate. 5'-Phosphoribosylglycinamide + 5,10-Methenyltetrahydrofolate + H2O <=> 5'-Phosphoribosyl-N-formylglycinamide + Tetrahydrofolate (R04326, EC 2.1.2.2). Catalysed by phosphoribosylamine--glycine ligase / phosphoribosylglycinamide formyltransferase / phosphoribosylformylglycinamidine cyclo-ligase: GART (118084947), 118085722.
- Folinic acid => Tetrahydrofolate. Folinic acid + L-Glutamate <=> Tetrahydrofolate + N-Formyl-L-glutamate (R03189, EC 2.1.2.5). Catalysed by glutamate formiminotransferase / formiminotetrahydrofolate cyclodeaminase: FTCD.
- 10-Formyltetrahydrofolate => Tetrahydrofolate. 10-Formyltetrahydrofolate + NADP+ + H2O <=> Tetrahydrofolate + CO2 + NADPH + H+ (R00941, EC 1.5.1.6). Catalysed by formyltetrahydrofolate dehydrogenase: ALDH1L2 (118091289).
- 10-Formyltetrahydrofolate <=> Tetrahydrofolate. 10-Formyltetrahydrofolate + 5'-Phosphoribosylglycinamide <=> Tetrahydrofolate + 5'-Phosphoribosyl-N-formylglycinamide (R04325, EC 2.1.2.2). Catalysed by phosphoribosylamine--glycine ligase / phosphoribosylglycinamide formyltransferase / phosphoribosylformylglycinamidine cyclo-ligase: GART, 118085722.
- 10-Formyltetrahydrofolate <=> Tetrahydrofolate. 10-Formyltetrahydrofolate + 1-(5'-Phosphoribosyl)-5-amino-4-imidazolecarboxamide <=> Tetrahydrofolate + 1-(5'-Phosphoribosyl)-5-formamido-4-imidazolecarboxamide (R04560, EC 2.1.2.3). Catalysed by phosphoribosylaminoimidazolecarboxamide formyltransferase / IMP cyclohydrolase: ATIC (118096819).
- Glycine + S-Adenosyl-L-methionine => Sarcosine + S-Adenosyl-L-homocysteine. S-Adenosyl-L-methionine + Glycine <=> S-Adenosyl-L-homocysteine + Sarcosine (R00367, EC 2.1.1.20). Catalysed by glycine N-methyltransferase: GNMT (118083074).
- Folate => Tetrahydrofolate. Tetrahydrofolate + 2 NAD+ <=> Folate + 2 NADH + 2 H+ (R00937, EC 1.5.1.3). Catalysed by dihydrofolate reductase: DHFR.
- Folate => Tetrahydrofolate. Tetrahydrofolate + 2 NADP+ <=> Folate + 2 NADPH + 2 H+ (R00940, EC 1.5.1.3). Catalysed by dihydrofolate reductase: DHFR.
- Folate <=> Dihydrofolate. Dihydrofolate + NAD+ <=> Folate + NADH + H+ (R02235, EC 1.5.1.3). Catalysed by dihydrofolate reductase: DHFR.
- Folate <=> Dihydrofolate. Dihydrofolate + NADP+ <=> Folate + NADPH + H+ (R02236, EC 1.5.1.3). Catalysed by dihydrofolate reductase: DHFR.

[Other genes on the map]
- GLDC (118075413): glycine dehydrogenase (decarboxylating), mitochondrial [K00281; EC 1.4.4.2]
- DLD (118090607): dihydrolipoyl dehydrogenase, mitochondrial [K00382; EC 1.8.1.4]

[Modules complete in this genome]
- Methionine degradation (M00035)
- C1-unit interconversion, eukaryotes (M00141)
- Cysteine biosynthesis, homocysteine + serine => cysteine (M00338)
- Betaine biosynthesis, choline => betaine (M00555)
- Glycine cleavage system (M00621)
- Betaine metabolism, animals, betaine => glycine (M00974)
